Protein homeostasis > autophagy > phagophore expansion > membrane shuttling > ATG9-2-18 membrane-recruiting complex > component ATG2
Physcomitrium patens, MapMan bin assignment (MapMan store resource 542)

Identifier: 19.3.3.5.1.2
Parent bin: Protein homeostasis > autophagy > phagophore expansion > membrane shuttling > ATG9-2-18 membrane-recruiting complex

Genes assigned to this bin (1):
- pp3c13_15610v3.1
